Oxidative phosphorylation - Paenibacillus aurantius
KEGG pathway paun00190
Organism: Paenibacillus aurantius (Prokaryotes > Bacteria > Bacilli > Paenibacillus)
Derived from the reference map by orthology, which does not show that the pathway is active here.
Class: Metabolism > Energy metabolism

Genes:
* MJA45_00315: NADH-quinone oxidoreductase subunit
* MJA45_00320: NADH-quinone oxidoreductase subunit
* MJA45_00325: NADH-quinone oxidoreductase subunit

Modules complete in this genome:
* Cytochrome bc1 complex respiratory unit (M00151)
* Cytochrome c oxidase, prokaryotes (M00155)
* F-type ATPase, prokaryotes and chloroplasts (M00157)
